Alpha-ribazole biosynthesis in Roseateles depolymerans

Class: Nucleoside biosynthesis. Proteins placed by automatic annotation (unreviewed entries).

Sub-pathway: alpha-ribazole from 5,6-dimethylbenzimidazole
Step 1 of 2: nicotinate-nucleotide--dimethylbenzimidazole phosphoribosyltransferase (EC 2.4.2.21). Genes: cobT (RD2015_1083, A0A0U3C9W5)
  5,6-dimethylbenzimidazole + nicotinate beta-D-ribonucleotide = alpha-ribazole 5'-phosphate + nicotinate + H(+) [RHEA:11196]
